MapMan bin: Protein biosynthesis > organelle machinery
Species: Medicago truncatula
Database: MapMan bin assignment (PLAZA 5.0)
Identifier: 17.7
Parent bin: Protein biosynthesis
Child terms with annotated genes: Protein biosynthesis > organelle machinery > mitochondrial ribosome (72); Protein biosynthesis > organelle machinery > plastidial ribosome (83); Protein biosynthesis > organelle machinery > translation initiation (7); Protein biosynthesis > organelle machinery > translation elongation (18); Protein biosynthesis > organelle machinery > translation termination (7); Protein biosynthesis > organelle machinery > peptide deformylation (4)

Protein biosynthesis > organelle machinery > mitochondrial ribosome (72):
Medtr2g015360 Medtr7g106780 Medtr2g031760 Medtr1g040020 Medtr1g093060 Medtr0027s0250 Medtr2g031960 Medtr5g015850 Medtr3g078370 Medtr7g029325 Medtr7g111750 Medtr1g031890 Medtr1g060610 Medtr1g090700 Medtr8g094650 Medtr1g076310 Medtr2g058400 Medtr1g011670 Medtr2g039750 Medtr6g088605 Medtr3g014010 Medtr8g076780 Medtr7g091320 Medtr3g073140 Medtr3g095900
Medtr4g009100 Medtr5g014070 Medtr1g007480 Medtr1g015500 Medtr4g104210 Medtr1g067700 Medtr7g117410 Medtr8g099150 Medtr7g007070 Medtr4g081120 Medtr5g007240 Medtr8g466190 Medtr3g087190 Medtr7g053520 Medtr0082s0040 Medtr5g037160 Medtr4g118060 Medtr5g038540 Medtr6g005030 Medtr5g085270 Medtr8g090225 Medtr7g103190 Medtr1g077690 Medtr2g022860 Medtr3g082760
Medtr8g016300 Medtr5g096490 Medtr4g114610 Medtr6g006970 Medtr3g079680 Medtr1g085490 Medtr0082s0030 Medtr3g118200 Medtr4g080120 Medtr3g058560 Medtr2g064300 Medtr6g004800 Medtr1g047130 Medtr3g107920 Medtr3g058620 Medtr8g093680 Medtr5g087380 Medtr8g103900 Medtr4g131540 Medtr1g114200 Medtr4g014360 Medtr2g103160

Protein biosynthesis > organelle machinery > plastidial ribosome (83):
- Medtr3g058560
- Medtr3g080800
- Medtr4g051380
- Medtr4g088615
- Medtr4g051350
- Medtr7g078800
- Medtr4g131540
- Medtr8g090185
- Medtr1g041540
- Medtr6g042190
- Medtr1g096460
- Medtr2g101550
- Medtr0002s0350
- Medtr6g090520
- Medtr8g061350
- Medtr4g051220
- Medtr2g033020
- Medtr4g006140
- Medtr6g007887
- Medtr8g006995
- Medtr3g035660
- Medtr1g041320
- Medtr3g092720
- Medtr3g027140
- Medtr1g110750
- Medtr3g035610
- Medtr1g072640
- Medtr8g045210
- Medtr3g073140
- Medtr4g047920
- Medtr7g021690
- Medtr4g051430
- Medtr0059s0060
- Medtr4g006090
- Medtr2g087550
- Medtr3g020680
- Medtr4g051390
- Medtr6g006060
- Medtr3g058430
- Medtr1g021760
- Medtr0002s0790
- Medtr5g013300
- Medtr4g012810
- Medtr4g034810
- Medtr4g059910
- Medtr0002s0530
- Medtr0002s0210
- Medtr7g094890
- Medtr3g108030
- Medtr4g051410
- Medtr1779s0020
- Medtr2g015790
- Medtr3g117600
- Medtr4g034720
- Medtr3g085550
- Medtr4g104210
- Medtr1g022450
- Medtr0002s0360
- Medtr7g088520
- Medtr0002s0800
- Medtr7g029325
- Medtr4g130300
- Medtr0316s0010
- Medtr8g054450
- Medtr4g081120
- Medtr8g099720
- Medtr2g082410
- Medtr3g118210
- Medtr7g100410
- Medtr2g101770
- Medtr0002s0780
- Medtr4g057210
- Medtr3g085580
- Medtr4g015540
- Medtr3g062930
- Medtr7g085940
- Medtr2g044920
- Medtr4g051110
- Medtr0002s0590
- Medtr3g035720
- Medtr3g110640
- Medtr0002s0300
- Medtr4g051420

Protein biosynthesis > organelle machinery > translation initiation (7):
Medtr0002s0770 Medtr1g112820 Medtr2g064840 Medtr4g130530 Medtr5g032140 Medtr6g003980 Medtr8g061130

Protein biosynthesis > organelle machinery > translation elongation (18):
Medtr3g083530 Medtr6g003970 Medtr2g020660 Medtr0428s0020 Medtr3g072130 Medtr6g088270 Medtr2g039790 Medtr6g087300 Medtr2g021300 Medtr6g084360 Medtr6g488290 Medtr7g094460 Medtr4g101750 Medtr3g076660 Medtr6g027070 Medtr7g073250 Medtr7g044770 Medtr6g088250

Protein biosynthesis > organelle machinery > translation termination (7):
Medtr7g112100, Medtr7g080430, Medtr1g041890, Medtr1g072170, Medtr8g040070, Medtr7g108300, Medtr7g110570

Protein biosynthesis > organelle machinery > peptide deformylation (4):
Medtr7g035310, Medtr2g103420, Medtr4g011040, Medtr2g103430
